A KEGG organism pathway
Organism: Candidatus Nitrosacidococcus tergens (Prokaryotes > Bacteria > other Gammaproteobacteria > Nitrosacidococcus)
The steps and any description are KEGG's general ones. This genome's genes are matched to them by orthology.

Reaction sequence 1:
(1) UDP => dUDP. dUDP + Thioredoxin disulfide + H2O <=> Thioredoxin + UDP (R02018, EC 1.17.4.1). Catalysed by ribonucleoside-diphosphate reductase alpha chain: nrdA (NSCAC_1295); ribonucleoside-diphosphate reductase beta chain: nrdB (NSCAC_1296).
(2) dUDP <=> dUTP. ATP + dUDP <=> ADP + dUTP (R02331, EC 2.7.4.6). Catalysed by nucleoside-diphosphate kinase: ndk (NSCAC_1123).
(3) dUTP => dUMP. dUTP + H2O <=> dUMP + Diphosphate (R02100, EC 3.6.1.23). Catalysed by dUTP diphosphatase: dut (NSCAC_1699).
(4) dUMP => dTMP. dUMP + 5,10-Methylenetetrahydrofolate <=> Dihydrofolate + dTMP (R02101, EC 2.1.1.45). Catalysed by thymidylate synthase: thyA (NSCAC_0049).
(5) dTMP => dTDP. ATP + dTMP <=> ADP + dTDP (R02094, EC 2.7.4.9). Catalysed by dTMP kinase: tmk (NSCAC_0910).
(6) dTDP <=> dTTP. ATP + dTDP <=> ADP + dTTP (R02093, EC 2.7.4.6). Catalysed by nucleoside-diphosphate kinase: ndk.

Reaction sequence 2:
(1) UMP <=> UDP. ATP + UMP <=> ADP + UDP (R00158, EC 2.7.4.22). Catalysed by uridylate kinase: pyrH (NSCAC_0401).
(2) UDP <=> UTP. ATP + UDP <=> ADP + UTP (R00156, EC 2.7.4.6). Catalysed by nucleoside-diphosphate kinase: ndk.
(3) UTP => CTP. ATP + UTP + Ammonia <=> ADP + Orthophosphate + CTP (R00571, EC 6.3.4.2). Catalysed by CTP synthase: pyrG (NSCAC_0794). Alternatively: ATP + UTP + L-Glutamine + H2O <=> ADP + Orthophosphate + CTP + L-Glutamate (R00573, EC 6.3.4.2). Catalysed by CTP synthase: pyrG.
(4) CTP <=> CDP. ATP + CDP <=> ADP + CTP (R00570, EC 2.7.4.6). Catalysed by nucleoside-diphosphate kinase: ndk.

Reaction sequence 3:
(1) ADP => dADP. dADP + Thioredoxin disulfide + H2O <=> Thioredoxin + ADP (R02017, EC 1.17.4.1). Catalysed by ribonucleoside-diphosphate reductase alpha chain: nrdA; ribonucleoside-diphosphate reductase beta chain: nrdB.
(2) dADP => dATP. ATP + dADP <=> ADP + dATP (R01137, EC 2.7.4.6). Catalysed by nucleoside-diphosphate kinase: ndk.
(3) New starting compound: GDP => dGDP. dGDP + Thioredoxin disulfide + H2O <=> GDP + Thioredoxin (R02019, EC 1.17.4.1). Catalysed by ribonucleoside-diphosphate reductase alpha chain: nrdA; ribonucleoside-diphosphate reductase beta chain: nrdB.
(4) dGDP => dGTP. ATP + dGDP <=> ADP + dGTP (R01857, EC 2.7.4.6). Catalysed by nucleoside-diphosphate kinase: ndk.
(5) New starting compound: CDP => dCDP. dCDP + Thioredoxin disulfide + H2O <=> Thioredoxin + CDP (R02024, EC 1.17.4.1). Catalysed by ribonucleoside-diphosphate reductase alpha chain: nrdA; ribonucleoside-diphosphate reductase beta chain: nrdB.
(6) dCDP <=> dCTP. ATP + dCDP <=> ADP + dCTP (R02326, EC 2.7.4.6). Catalysed by nucleoside-diphosphate kinase: ndk.
(7) New starting compound: UDP => dUDP. Reaction R02018 (nrdA, nrdB), as in step 1 of reaction sequence 1.
(8) dUDP <=> dUTP. Reaction R02331 (ndk), as in step 2 of reaction sequence 1.

Reaction sequence 4:
(1) L-Glutamine => Carbamoyl phosphate. 2 ATP + L-Glutamine + HCO3- + H2O <=> 2 ADP + Orthophosphate + L-Glutamate + Carbamoyl phosphate (R00575, EC 6.3.5.5). Catalysed by carbamoyl-phosphate synthase large subunit: carB (NSCAC_0227); carbamoyl-phosphate synthase small subunit: carA (NSCAC_0226).
(2) Carbamoyl phosphate => N-Carbamoyl-L-aspartate. Carbamoyl phosphate + L-Aspartate <=> Orthophosphate + N-Carbamoyl-L-aspartate (R01397, EC 2.1.3.2). Catalysed by aspartate carbamoyltransferase catalytic subunit: pyrB (NSCAC_0268).
(3) N-Carbamoyl-L-aspartate <=> (S)-Dihydroorotate. (S)-Dihydroorotate + H2O <=> N-Carbamoyl-L-aspartate (R01993, EC 3.5.2.3). Catalysed by dihydroorotase: pyrC (NSCAC_0267), pyrC (NSCAC_1289).
(4) (S)-Dihydroorotate <=> Orotate. (S)-Dihydroorotate + NAD+ <=> Orotate + H+ + NADH (R01869, EC 1.3.1.14). Catalysed by dihydroorotate dehydrogenase electron transfer subunit: NSCAC_0266; dihydroorotate dehydrogenase (NAD+) catalytic subunit: pyrD (NSCAC_0201).
(5) Orotate + 5-Phospho-alpha-D-ribose 1-diphosphate <=> Orotidine 5'-phosphate. Orotidine 5'-phosphate + Diphosphate <=> Orotate + 5-Phospho-alpha-D-ribose 1-diphosphate (R01870, EC 2.4.2.10). Catalysed by orotate phosphoribosyltransferase: pyrE (NSCAC_1696).
(6) Orotidine 5'-phosphate => UMP. Orotidine 5'-phosphate <=> UMP + CO2 (R00965, EC 4.1.1.23). Catalysed by orotidine-5'-phosphate decarboxylase: pyrF (NSCAC_0324).

Further reactions:
UMP => Uridine. UMP + H2O <=> Uridine + Orthophosphate (R00963, EC 3.1.3.5). Catalysed by 5'/3'-nucleotidase: surE (NSCAC_0387).
dUMP => dUDP. ATP + dUMP <=> ADP + dUDP (R02098, EC 2.7.4.9). Catalysed by dTMP kinase: tmk.
dUMP => Deoxyuridine. dUMP + H2O <=> Deoxyuridine + Orthophosphate (R02102, EC 3.1.3.5). Catalysed by 5'/3'-nucleotidase: surE.
dTMP => Thymidine. dTMP + H2O <=> Thymidine + Orthophosphate (R01569, EC 3.1.3.5). Catalysed by 5'/3'-nucleotidase: surE.
CMP => Cytidine. CMP + H2O <=> Cytidine + Orthophosphate (R00511, EC 3.1.3.5). Catalysed by 5'/3'-nucleotidase: surE.
CMP <=> CDP. ATP + CMP <=> ADP + CDP (R00512, EC 2.7.4.25). Catalysed by CMP/dCMP kinase: cmk (NSCAC_0885).
dCMP => Deoxycytidine. dCMP + H2O <=> Deoxycytidine + Orthophosphate (R01664, EC 3.1.3.5). Catalysed by 5'/3'-nucleotidase: surE.
dCMP <=> dCDP. ATP + dCMP <=> ADP + dCDP (R01665, EC 2.7.4.25). Catalysed by CMP/dCMP kinase: cmk.
2'-Deoxy-5-hydroxymethylcytidine-5'-diphosphate => 2'-Deoxy-5-hydroxymethylcytidine-5'-triphosphate. 2'-Deoxy-5-hydroxymethylcytidine-5'-diphosphate + ATP <=> 2'-Deoxy-5-hydroxymethylcytidine-5'-triphosphate + ADP (R00139, EC 2.7.4.6). Catalysed by nucleoside-diphosphate kinase: ndk.
dCTP => dUTP. dCTP + H2O <=> dUTP + Ammonia (R02325, EC 3.5.4.13). Catalysed by dCTP deaminase: dcd (NSCAC_1198).
3'-UMP => Uridine. 3'-UMP + H2O <=> Uridine + Orthophosphate (R01877, EC 3.1.3.6). Catalysed by 5'/3'-nucleotidase: surE.
3'-CMP => Cytidine. 3'-CMP + H2O <=> Cytidine + Orthophosphate (R02370, EC 3.1.3.6). Catalysed by 5'/3'-nucleotidase: surE.

Compounds on the reference map, across all species:
UDP; DNA; RNA; CMP; CTP; L-Glutamine; UTP; Urea; beta-Alanine; UMP; Uracil; CDP; 5-Phospho-alpha-D-ribose 1-diphosphate; Carbamoyl phosphate; Thymine; Thymidine; 3-Oxopropanoate; dCMP; Orotate; Uridine; (S)-Dihydroorotate; dTDP; dTMP; dUMP; Cytosine; Malonate; 5,6-Dihydrouracil; N-Carbamoyl-L-aspartate; dCTP; dTTP; dUTP; Cytidine; Deoxyuridine; 2-Deoxy-D-ribose 1-phosphate; dCDP; Barbiturate; Deoxycytidine; 3',5'-Cyclic CMP; 3-Hydroxypropanoate; Orotidine 5'-phosphate; Pseudouridine 5'-phosphate; (R)-3-Amino-2-methylpropanoate; dUDP; 3'-UMP; Carbamate; Pseudouridine; Methylmalonate; 2',3'-Cyclic CMP; 2',3'-Cyclic UMP; 5-Methylcytosine; 3-Ureidopropionate; 5-Hydroxymethyldeoxycytidylate; 5-Methylbarbiturate; 3'-CMP; P1,P4-Bis(5'-uridyl) tetraphosphate; 2'-Deoxy-5-hydroxymethylcytidine-5'-diphosphate; 2'-Deoxy-5-hydroxymethylcytidine-5'-triphosphate; 3-Oxo-3-ureidopropanoate; (Z)-3-Ureidoacrylate peracid; (Z)-3-Peroxyaminoacrylate; Aminoacrylate; Ureidoacrylate; 3-Oxo-3-ureidoisobutyrate; (R)-5,6-Dihydrothymine; (R)-3-Ureidoisobutyrate; 3',5'-Cyclic UMP

This pathway is Pyrimidine metabolism - Candidatus Nitrosacidococcus tergens.
KEGG pathway ntg00240
Class: Metabolism > Nucleotide metabolism

Modules complete in this genome:
Pyrimidine ribonucleotide biosynthesis, UMP => UDP/UTP,CDP/CTP (M00052)
Deoxyribonucleotide biosynthesis, ADP/GDP/CDP/UDP => dATP/dGTP/dCTP/dUTP (M00053)
Pyrimidine deoxyribonucleotide biosynthesis, UDP => dTTP (M00938)

Related pathways:
Pentose phosphate pathway; Arginine biosynthesis; Alanine, aspartate and glutamate metabolism; Valine, leucine and isoleucine degradation; beta-Alanine metabolism
